# Lysine biosynthesis - Mycolicibacterium brumae
KEGG pathway mbrm00300
Organism: Mycolicibacterium brumae (Prokaryotes > Bacteria > Actinomycetota > Mycolicibacterium)
Projected from a reference pathway through KEGG orthologs, so not all of it need apply to this organism.
Only part of this genome's gene assignments is listed here.
Class: Metabolism > Amino acid metabolism

[Lysine biosynthesis, succinyl-DAP pathway, aspartate => lysine (module M00016, complete in this genome)]
1. L-Aspartate => 4-Phospho-L-aspartate. Reaction R00480.
2. 4-Phospho-L-aspartate => L-Aspartate 4-semialdehyde. L-Aspartate 4-semialdehyde + Orthophosphate + NADP+ <=> 4-Phospho-L-aspartate + NADPH + H+ (R02291, EC 1.2.1.11). Catalysed by aspartate-semialdehyde dehydrogenase: L2Z93_000230.
3. L-Aspartate 4-semialdehyde => (2S,4S)-4-Hydroxy-2,3,4,5-tetrahydrodipicolinate. L-Aspartate 4-semialdehyde + Pyruvate <=> (2S,4S)-4-Hydroxy-2,3,4,5-tetrahydrodipicolinate + H2O (R10147, EC 4.3.3.7). Catalysed by 4-hydroxy-tetrahydrodipicolinate synthase: L2Z93_000456.
4. (2S,4S)-4-Hydroxy-2,3,4,5-tetrahydrodipicolinate => 2,3,4,5-Tetrahydrodipicolinate. 2,3,4,5-Tetrahydrodipicolinate + NAD+ + H2O <=> (2S,4S)-4-Hydroxy-2,3,4,5-tetrahydrodipicolinate + NADH + H+ (R04198, EC 1.17.1.8). Catalysed by 4-hydroxy-tetrahydrodipicolinate reductase: dapB (L2Z93_002392). Alternatively: 2,3,4,5-Tetrahydrodipicolinate + NADP+ + H2O <=> (2S,4S)-4-Hydroxy-2,3,4,5-tetrahydrodipicolinate + NADPH + H+ (R04199, EC 1.17.1.8). Catalysed by 4-hydroxy-tetrahydrodipicolinate reductase: dapB.
5. 2,3,4,5-Tetrahydrodipicolinate => N-Succinyl-2-L-amino-6-oxoheptanedioate. Succinyl-CoA + 2,3,4,5-Tetrahydrodipicolinate + H2O <=> CoA + N-Succinyl-2-L-amino-6-oxoheptanedioate (R04365, EC 2.3.1.117). Catalysed by 2,3,4,5-tetrahydropyridine-2,6-dicarboxylate N-succinyltransferase: dapD (L2Z93_000886).
6. N-Succinyl-2-L-amino-6-oxoheptanedioate <=> N-Succinyl-LL-2,6-diaminoheptanedioate. N-Succinyl-LL-2,6-diaminoheptanedioate + 2-Oxoglutarate <=> N-Succinyl-2-L-amino-6-oxoheptanedioate + L-Glutamate (R04475, EC 2.6.1.17). Catalysed by acetylornithine/N-succinyldiaminopimelate aminotransferase: L2Z93_001955; N-succinyldiaminopimelate aminotransferase: L2Z93_000589.
7. N-Succinyl-LL-2,6-diaminoheptanedioate => LL-2,6-Diaminoheptanedioate. N-Succinyl-LL-2,6-diaminoheptanedioate + H2O <=> Succinate + LL-2,6-Diaminoheptanedioate (R02734, EC 3.5.1.18). Catalysed by succinyl-diaminopimelate desuccinylase: dapE (L2Z93_000887).
8. LL-2,6-Diaminoheptanedioate <=> meso-2,6-Diaminoheptanedioate (R02735, EC 5.1.1.7). Catalysed by diaminopimelate epimerase: dapF (L2Z93_002348).
9. meso-2,6-Diaminoheptanedioate => L-Lysine. meso-2,6-Diaminoheptanedioate <=> L-Lysine + CO2 (R00451, EC 4.1.1.20). Catalysed by diaminopimelate decarboxylase: lysA (L2Z93_000990).

[Further reactions]
* UDP-N-acetylmuramoyl-L-alanyl-gamma-D-glutamyl-meso-2,6-diaminopimelate => UDP-N-acetylmuramoyl-L-alanyl-D-glutamyl-6-carboxy-L-lysyl-D-alanyl-D-alanine. ATP + UDP-N-acetylmuramoyl-L-alanyl-gamma-D-glutamyl-meso-2,6-diaminopimelate + D-Alanyl-D-alanine <=> ADP + Orthophosphate + UDP-N-acetylmuramoyl-L-alanyl-D-glutamyl-6-carboxy-L-lysyl-D-alanyl-D-alanine (R04617, EC 6.3.2.10). Catalysed by UDP-N-acetylmuramoyl-tripeptide--D-alanyl-D-alanine ligase: L2Z93_001450.

[Modules complete in this genome]
* Lysine biosynthesis, succinyl-DAP pathway, aspartate => lysine (M00016)
